DNA replication in Oceanipulchritudo coccoides

Class: Genetic information processing. Proteins placed by automatic annotation (unreviewed entries).

Member: ribonucleoside-diphosphate reductase (EC 1.17.4.1). Genes: G0Q06_08225 (A0A6B2M132), G0Q06_08220 (A0A6B2M273)
  a 2'-deoxyribonucleoside 5'-diphosphate + [thioredoxin]-disulfide + H2O = a ribonucleoside 5'-diphosphate + [thioredoxin]-dithiol [RHEA:23252]
